Organism: Micromonas commoda
Source: MapMan bin assignment (PLAZA 5.0)

Genes assigned to this bin (1):
- MCO16G078

MapMan bin: Cellular respiration > oxidative phosphorylation > cytochrome c reductase complex > component QCR6
Identifier: 2.4.3.5
Parent bin: Cellular respiration > oxidative phosphorylation > cytochrome c reductase complex
